Pentose phosphate pathway in Borreliella lanei

Class: Carbohydrate degradation. Proteins placed by automatic annotation (unreviewed entries).

Sub-pathway: D-ribose 5-phosphate from D-ribulose 5-phosphate (non-oxidative stage)
Step 1 of 1: ribose-5-phosphate isomerase (EC 5.3.1.6). Genes: rpiA (HNQ06_000186, A0A7W9ZA73)
  aldehydo-D-ribose 5-phosphate = D-ribulose 5-phosphate [RHEA:14657]

Sub-pathway: D-ribulose 5-phosphate from D-glucose 6-phosphate (oxidative stage)
Step 1 of 3: glucose-6-phosphate dehydrogenase (NADP(+)) (EC 1.1.1.49); glucose-6-phosphate dehydrogenase [NAD(P)(+)] (EC 1.1.1.363). Genes: zwf (HNQ06_000207, A0A7W9ZBP4)
  D-glucose 6-phosphate + NADP(+) = 6-phospho-D-glucono-1,5-lactone + NADPH + H(+) [RHEA:15841]
Step 2 of 3: 6-phosphogluconolactonase (EC 3.1.1.31). Genes: pgl (HNQ06_000454, A0A7W9ZB06)
  6-phospho-D-glucono-1,5-lactone + H2O = 6-phospho-D-gluconate + H(+) [RHEA:12556]
Step 3 of 3: phosphogluconate dehydrogenase (NADP(+)-dependent, decarboxylating) (EC 1.1.1.44). Genes: HNQ06_000281 (A0A7W9ZAC5)
  6-phospho-D-gluconate + NADP(+) = D-ribulose 5-phosphate + CO2 + NADPH [RHEA:10116]
